Organism: Altericroceibacterium indicum. Proteins placed by automatic annotation (unreviewed entries).

Sub-pathway: L-isoleucine from 2-oxobutanoate
Step 1 of 4: acetolactate synthase (EC 2.2.1.6). Genes: ilvN (GRI39_03365, A0A845A8C5), ilvB (GRI39_03370, A0A845A959)
  2 pyruvate + H(+) = (2S)-2-acetolactate + CO2 [RHEA:25249]
Step 2 of 4: ketol-acid reductoisomerase (NADP(+)) (EC 1.1.1.86); ketol-acid reductoisomerase [NAD(P)(+)] (EC 1.1.1.383). Genes: ilvC (GRI39_03360, A0A845A5U9)
  (2R)-2,3-dihydroxy-3-methylbutanoate + NADP(+) = (2S)-2-acetolactate + NADPH + H(+) [RHEA:22068]
  (2R,3R)-2,3-dihydroxy-3-methylpentanoate + NADP(+) = (S)-2-ethyl-2-hydroxy-3-oxobutanoate + NADPH + H(+) [RHEA:13493]
Step 3 of 4: dihydroxy-acid dehydratase (EC 4.2.1.9). Genes: ilvD (GRI39_05615, A0A845A869)
  (2R)-2,3-dihydroxy-3-methylbutanoate = 3-methyl-2-oxobutanoate + H2O [RHEA:24809]
  (2R,3R)-2,3-dihydroxy-3-methylpentanoate = (S)-3-methyl-2-oxopentanoate + H2O [RHEA:27694]
Step 4 of 4: branched-chain-amino-acid transaminase (EC 2.6.1.42). Genes: GRI39_12120 (A0A845ACS0)
  L-isoleucine + 2-oxoglutarate = (S)-3-methyl-2-oxopentanoate + L-glutamate [RHEA:24801]
  L-leucine + 2-oxoglutarate = 4-methyl-2-oxopentanoate + L-glutamate [RHEA:18321]
  L-valine + 2-oxoglutarate = 3-methyl-2-oxobutanoate + L-glutamate [RHEA:24813]

Pathway: L-isoleucine biosynthesis (amino-acid biosynthesis) in Altericroceibacterium indicum.
